Organism: Marinagarivorans cellulosilyticus GE09, genome GCF_021655555.1 (Gammaproteobacteria); 8 of 24 orthologous groups of one pathway present.

- CysG, Uroporphyrinogen-III C-methyltransferase (COG0007; EC 2.1.1.107): MARGE09_RS14245 (WP_236982937.1, 459 aa)
- CobT2, Cobalamin biosynthesis cobaltochelatase CobT subunit (COG4547; EC 6.6.1.2): MARGE09_RS03795 (WP_236986028.1, 1218 aa)
- BtuR, ATP:corrinoid adenosyltransferase (COG2109; EC 2.5.1.17): MARGE09_RS16465 (WP_236983748.1, 202 aa)
- CobQ, Cobyric acid synthase (COG1492; EC 6.3.5.10): MARGE09_RS19830 (WP_236984875.1, 487 aa)
- CbiB, Cobalamin biosynthesis protein CobD/CbiB (COG1270; EC 6.3.1.10): MARGE09_RS08580 (WP_236986919.1, 328 aa)
- CobU, Adenosyl cobinamide kinase/adenosyl cobinamide phosphate guanylyltransferase (COG2087; EC 2.7.7.62;EC 2.7.1.156): MARGE09_RS16880 (WP_236983924.1, 176 aa)
- CobS, Cobalamin synthase CobS (adenosylcobinamide-GDP ribazoletransferase) (COG0368; EC 2.7.8.26): MARGE09_RS16455 (WP_236983744.1, 269 aa)
- CobT, NaMN:DMB phosphoribosyltransferase (COG2038; EC 2.4.2.21): MARGE09_RS16460 (WP_236983746.1, 357 aa)
Not found in this genome: CobF (COG2243), CobJ (COG1010), CobM (COG2875), CobK (COG2099), CobL (COG2241), CobL (COG2242), CobH (COG2082), CobB (COG1797), CobN (COG1429), PduO (COG2096), CobY (COG2266), CbiK (COG4822), SirB (COG2138), CbiG (COG2073), CbiD (COG1903), CbiZ (COG1865)

Pathway or system: Cobalamine/B12 biosynthesis.
